Pentose phosphate pathway - Thermococcus argininiproducens
KEGG pathway thei00030
Organism: Thermococcus argininiproducens (Prokaryotes > Archaea > Methanobacteriota > Thermococcus)
Derived from the reference map by orthology, which does not show that the pathway is active here.
Class: Metabolism > Carbohydrate metabolism

Pentose phosphate pathway, archaea, fructose-6P => ribose-5P (module M00580, complete in this genome)
Step 1: D-Fructose 6-phosphate <=> D-arabino-Hex-3-ulose 6-phosphate. D-arabino-Hex-3-ulose 6-phosphate <=> D-Fructose 6-phosphate (R05339, EC 5.3.1.27). Catalysed by 3-hexulose-6-phosphate synthase / 6-phospho-3-hexuloisomerase: hxlA (K1720_05250).
Step 2: D-arabino-Hex-3-ulose 6-phosphate <=> D-Ribulose 5-phosphate. D-Ribulose 5-phosphate + Formaldehyde <=> D-arabino-Hex-3-ulose 6-phosphate (R05338, EC 4.1.2.43). Catalysed by 3-hexulose-6-phosphate synthase / 6-phospho-3-hexuloisomerase: hxlA.
Step 3: D-Ribulose 5-phosphate <=> D-Ribose 5-phosphate. D-Ribose 5-phosphate <=> D-Ribulose 5-phosphate (R01056, EC 5.3.1.6). Catalysed by ribose 5-phosphate isomerase A: rpiA (K1720_07655).

Further reactions
D-Fructose 6-phosphate <=> alpha-D-Glucose 6-phosphate. alpha-D-Glucose 6-phosphate <=> D-Fructose 6-phosphate (R13199, EC 5.3.1.9). Catalysed by glucose-6-phosphate isomerase, archaeal: pgiA (K1720_07190).
alpha-D-Glucose 6-phosphate <=> beta-D-Glucose 6-phosphate (R02739, EC 5.3.1.9). Catalysed by glucose-6-phosphate isomerase, archaeal: pgiA.
D-Fructose 1,6-bisphosphate <=> D-Glyceraldehyde 3-phosphate. D-Fructose 1,6-bisphosphate <=> Glycerone phosphate + D-Glyceraldehyde 3-phosphate (R01068, EC 4.1.2.13). Catalysed by fructose 1,6-bisphosphate aldolase/phosphatase: K1720_01140; fructose-bisphosphate aldolase, class I: K1720_04225.
D-Ribose 5-phosphate <=> 5-Phospho-alpha-D-ribose 1-diphosphate. ATP + D-Ribose 5-phosphate <=> AMP + 5-Phospho-alpha-D-ribose 1-diphosphate (R01049, EC 2.7.6.1). Catalysed by ribose-phosphate pyrophosphokinase: K1720_03640.
D-Glyceraldehyde => D-Glycerate. D-Glyceraldehyde + H2O + Oxidized ferredoxin <=> D-Glycerate + H+ + Reduced ferredoxin (R08571, EC 1.2.7.5). Catalysed by aldehyde:ferredoxin oxidoreductase: K1720_00760, K1720_00770, K1720_05080, K1720_05525.
D-Glyceraldehyde 3-phosphate => 3-Phospho-D-glycerate. D-Glyceraldehyde 3-phosphate + NADP+ + H2O <=> 3-Phospho-D-glycerate + NADPH + H+ (R01058, EC 1.2.1.90). Catalysed by glyceraldehyde-3-phosphate dehydrogenase [NAD(P)+]: K1720_01165.
D-Glyceraldehyde 3-phosphate => 3-Phospho-D-glycerate. D-Glyceraldehyde 3-phosphate + NAD+ + H2O <=> 3-Phospho-D-glycerate + NADH + H+ (R10860, EC 1.2.1.90). Catalysed by glyceraldehyde-3-phosphate dehydrogenase [NAD(P)+]: K1720_01165.
D-Fructose 1,6-bisphosphate => D-Fructose 6-phosphate. D-Fructose 1,6-bisphosphate + H2O <=> D-Fructose 6-phosphate + Orthophosphate (R00762, EC 3.1.3.11). Catalysed by fructose 1,6-bisphosphate aldolase/phosphatase: K1720_01140.
D-Fructose 6-phosphate => D-Fructose 1,6-bisphosphate. ADP + D-Fructose 6-phosphate <=> AMP + D-Fructose 1,6-bisphosphate (R05805, EC 2.7.1.146). Catalysed by ADP-dependent phosphofructokinase/glucokinase: K1720_04385, pfkC (K1720_09185).
alpha-D-Glucose 6-phosphate <=> beta-D-Fructose 6-phosphate (R02740, EC 5.3.1.9). Catalysed by glucose-6-phosphate isomerase, archaeal: pgiA.
D-Glycerate => 2-Phospho-D-glycerate. D-Glycerate + ATP <=> 2-Phospho-D-glycerate + ADP (R08572, EC 2.7.1.165). Catalysed by glycerate 2-kinase: K1720_00650.
alpha-D-Ribose 1-phosphate <=> D-Ribose 5-phosphate (R01057, EC 5.4.2.2, 5.4.2.7). Catalysed by phosphomannomutase / phosphoglucomutase: glmM (K1720_04365); phosphopentomutase: glmM (K1720_01715).
2-Deoxy-D-ribose 1-phosphate <=> 2-Deoxy-D-ribose 5-phosphate (R02749, EC 5.4.2.7). Catalysed by phosphopentomutase: glmM.
2-Deoxy-D-ribose 5-phosphate <=> D-Glyceraldehyde 3-phosphate. 2-Deoxy-D-ribose 5-phosphate <=> D-Glyceraldehyde 3-phosphate + Acetaldehyde (R01066, EC 4.1.2.4). Catalysed by deoxyribose-phosphate aldolase: deoC (K1720_08830).
D-Ribose 1,5-bisphosphate <=> D-Ribulose 1,5-bisphosphate (R10555, EC 5.3.1.29). Catalysed by ribose 1,5-bisphosphate isomerase: K1720_05870.
alpha-D-Ribose 1-phosphate => D-Ribose 1,5-bisphosphate. ADP + alpha-D-Ribose 1-phosphate <=> AMP + D-Ribose 1,5-bisphosphate (R11535, EC 2.7.1.212). Catalysed by alpha-D-ribose-1-phosphate 5-kinase (ADP): K1720_09940.

Modules complete in this genome
PRPP biosynthesis, ribose-5P => PRPP (M00005)
Pentose phosphate pathway, archaea, fructose-6P => ribose-5P (M00580)
Pentose bisphosphate pathway (nucleoside degradation), archaea, nucleoside/NMP => 3-PGA/glycerone phosphate (M00968)
